L-alanine degradation via dehydrogenase pathway in Propioniciclava tarda

Class: Amino-acid degradation. Proteins placed by automatic annotation (unreviewed entries).

Sub-pathway: NH(3) and pyruvate from L-alanine
Step 1 of 1: alanine dehydrogenase (EC 1.4.1.1). Genes: ald (ET996_00950, A0A4Q9KNT3)
  L-alanine + NAD(+) + H2O = pyruvate + NH4(+) + NADH + H(+) [RHEA:18405]
